One subsystem of Roseitalea-porphyridii (paromita98/RECONSTRUCTION-OF-GENOME-SCALE-METABOLIC-MODEL), a genome-scale metabolic model of Roseitalea porphyridii: 4 reactions and 2 genes.

1. Phenylpyruvate:oxygen oxidoreductase (hydroxylating,decarboxylating), EC 1.13.11.27
   O2 + Phenylpyruvate → CO2 + 2-Hydroxyphenylacetate  (cytosol)
   Genes: NZ_CP036532_1_1602864_1603931

2. 4-Hydroxyphenylpyruvate:oxygen oxidoreductase (hydroxylating,decarboxylating), EC 1.13.11.27
   O2 + p-hydroxyphenylpyruvate → CO2 + Homogentisate  (cytosol)
   Genes: NZ_CP036532_1_1602864_1603931

3. S-adenosyl-L-methionine:gamma-tocopherol 5-O-methyltransferase, EC 2.1.1.95
   S-Adenosyl-L-methionine + gamma-Tocopherol → H+ + S-Adenosyl-homocysteine + Vitamin E  (cytosol)
   Genes: NZ_CP036532_1_1632472_1631297

4. S-adenosyl-L-methionine:delta-tocopherol 5-O-methyltransferase, EC 2.1.1.95
   S-Adenosyl-L-methionine + delta-Tocopherol → H+ + S-Adenosyl-homocysteine + beta-Tocopherol  (cytosol)
   Genes: NZ_CP036532_1_1632472_1631297

Genes: NZ_CP036532_1_1602864_1603931, NZ_CP036532_1_1632472_1631297

Subsystem: vitamin E biosynthesis (tocopherols)